Mycolic acid biosynthesis in Mycobacterium pseudokansasii

Class: Lipid metabolism. Proteins placed by automatic annotation (unreviewed entries).

Member: enoyl-[acyl-carrier-protein] reductase (NADH) (EC 1.3.1.9). Genes: inhA_2 (LAUMK142_02504, A0A498QQQ7)
  a 2,3-saturated acyl-[ACP] + NAD(+) = a (2E)-enoyl-[ACP] + NADH + H(+) [RHEA:10240]
  a 2,3-saturated acyl-CoA + NAD(+) = a (2E)-enoyl-CoA + NADH + H(+) [RHEA:18177]
Other members. Genes: kasB (LAUMK142_03484, A0A498QTR9), kasA (LAUMK142_03483, A0A498QYW6)
